# Base excision repair - Shewanella spartinae
KEGG pathway sspa03410
Organism: Shewanella spartinae (Prokaryotes > Bacteria > other Gammaproteobacteria > Shewanella)
Derived from the reference map by orthology, which does not show that the pathway is active here.
Class: Genetic Information Processing > Replication and repair

## Genes
nth (K0I31_10860): endonuclease III [K10773; EC 3.2.2.-, 4.2.99.18]
ung (K0I31_16005): uracil-DNA glycosylase [K03648; EC 3.2.2.27]
mutY (K0I31_05675): A/G-specific adenine glycosylase [K03575; EC 3.2.2.31]
mutM (K0I31_19260): bifunctional DNA-formamidopyrimidine glycosylase/DNA-(apurinic or apyrimidinic site) lyase [K10563; EC 3.2.2.23, 4.2.99.18]
K0I31_07530: helix-turn-helix domain-containing protein [K13529; EC 3.2.2.21]
K0I31_00055: DNA-3-methyladenine glycosylase I [K01246; EC 3.2.2.20]
xthA (K0I31_11815): exodeoxyribonuclease III [K01142; EC 3.1.11.2]
nfo (K0I31_05460): deoxyribonuclease IV [K01151; EC 3.1.21.2]
polA (K0I31_19380): DNA polymerase I [K02335; EC 2.7.7.7]
recJ (K0I31_03940): single-stranded-DNA-specific exonuclease RecJ [K07462; EC 3.1.-.-]
ligA (K0I31_12415): NAD-dependent DNA ligase LigA [K01972; EC 6.5.1.2]
